# Bacterial secretion system - Vibrio anguillarum NB10
KEGG pathway vau03070
Organism: Vibrio anguillarum NB10 (Prokaryotes > Bacteria > other Gammaproteobacteria > Vibrio)
The steps and any description are KEGG's general ones. This genome's genes are matched to them by orthology.
Class: Environmental Information Processing > Membrane transport

Gram-negative bacteria secrete a wide range of proteins whose functions include biogenesis of organelles, such as pilli and flagella, nutrient acquisition, virulence, and efflux of drugs and other toxins. Six distinct secretion systems have been shown to mediate protein export through the inner and outer membranes of Gram-negative bacteria. These pathways are highly conserved throughout the Gram-negative bacterial species. In Gram-positive bacteria, secreted proteins are commonly translocated across the single membrane by the Sec pathway or the two-arginine (Tat) pathway.

## Genes
* tolC (VANGNB10_cI2200): Outer membrane protein, TolC [K12340]
* VANGNB10_cII0848c: Putative type III secretion system protein, EscC [K03219]
* VANGNB10_cII0847c: flagellar biosynthesis/type III secretory pathway ATPase [K03224; EC 7.4.2.8]
* epsD? (VANGNB10_cI0155): General secretion pathway protein D [K02453]
* epsC (VANGNB10_cI0154): General secretion pathway protein C [K02452]
* epsF (VANGNB10_cI0157): general secretion pathway protein F [K02455]
* epsG (VANGNB10_cI0158): general secretion pathway protein G [K02456]
* epsH (VANGNB10_cI0159): General secretion pathway protein H [K02457]
* epsI (VANGNB10_cI0160): General secretion pathway protein I [K02458]
* epsJ (VANGNB10_cI0161): General secretion pathway protein J [K02459]
* epsK (VANGNB10_cI0162): General secretion pathway protein K [K02460]
* epsL (VANGNB10_cI0163): General secretion pathway protein L [K02461]
* epsM (VANGNB10_cI0164): General secretion pathway protein M [K02462]
* epsE (VANGNB10_cI0156): General secretion pathway protein E [K02454; EC 7.4.2.8]
* secD (VANGNB10_cI0658): protein-export membrane protein SecD [K03072]
* secD (VANGNB10_cII0305): protein-export membrane protein SecD [K03072]
* secF (VANGNB10_cII0306): SecD/SecF/SecDF export membrane protein [K03074]
* secF (VANGNB10_cI0659): protein-export membrane protein SecF [K03074]
* secE (VANGNB10_cI0204): preprotein translocase SecE subunit [K03073]
* secG (VANGNB10_cI0539): protein-export membrane protein SecG (preprotein translocase band subunit) [K03075]
* secY (VANGNB10_cI2330c): preprotein translocase SecY subunit [K03076]
* VANGNB10_cI0657: putative membrane subunit of preprotein translocase [K03210]
* oxaA? (VANGNB10_cI0003c): probable inner membrane protein oxaA [K03217]
* VANGNB10_cI2162c: protein translocase subunit SecA [K03070; EC 7.4.2.8]
* ftsY (VANGNB10_cI0101): Cell division protein FtsY (Signal recognition particle-docking protein FtsY) [K03110]
* secB (VANGNB10_cI2403c): Protein-export protein SecB [K03071]
* ffh (VANGNB10_cI0463): signal recognition particle protein [K03106; EC 3.6.5.4]
* tatA (VANGNB10_cI2655c): Sec-independent protein translocase protein TatA/E homolog [K03116]
* tatB? (VANGNB10_cI2654c): sec-independent protein translocase protein TatB [K03117]
* tatC? (VANGNB10_cI2653c): Sec-independent protein translocase protein TatC [K03118]
* VANGNB10_cI0363: putative uncharacterized (phage-related) type VI-protein [K11904]
* vgrG1 (VANGNB10_cII0085): Putative type VI secretion-associated protein,VgrG [K11904]
* vgrG2 (VANGNB10_cII0974c): Putative Type VI secretion system Vgr family protein [K11904]
* VANGNB10_cI1492: Putative Rhs element Vgr protein: Gp5-like protein [K11904]
* hcp-c1 (VANGNB10_cI0362): putative haemolysin co-regulated protein, Hcp [K11903]
* VANGNB10_cI1490c: Putative hemolysin-coregulated protein, Hcp-3 [K11903]
* hcp-c2 (VANGNB10_cII0975c): type VI secretion system effector, Hcp family [K11903]
* vtsD (VANGNB10_cII0076): Type VI secretion-associated protein, vtsD [K11906]
* VANGNB10_cI1477c: Putative lipoprotein, type VI secretion, VasD-1 [K11906]
* vtsK (VANGNB10_cII0083): Type VI secretion-associated protein, IcmF (LanK) [K11891]
* clpV_(vasK?) (VANGNB10_cI1474c): putative uncharacterized ImcF-related protein [K11891]
* vtsF (VANGNB10_cII0078): Type IV/VI secretion system, DotU/vtsF [K11892]
* VANGNB10_cI1475c: Putative uncharacterized membrane protein [K11892]
* vtsG (VANGNB10_cII0079): ATPase, type VI secretion system, ClpV1/LanG [K11907]
* VANGNB10_cI1483c: Chaperonin clpA/B, ATPase [K11907]
